698961.3 (emmamglass/bacterialvaginosis_interactions): Galactose metabolism
Organism: Gardnerella bretellae
4 reactions and 7 genes.
The model file names no subsystems; reactions are grouped by the subsystem or pathway that their identifiers have in BiGG, VMH, KEGG or MetaCyc, so a group may be only a fragment of its pathway.
Gene identifiers with a prefix, such as bbp:BBPR_0482, appear to be sequence matches in KEGG and can belong to other species.

- beta-Lactose + H2O ⇌ beta D-Galactose + ALPHA-D-GLUCOSE in the cytosol. Lactose galactohydrolase (EC 3.2.1.108), encoded by bbp:BBPR_0482 or bbf:BBB_0459.
- Sucrose + H2O ⇌ D-Fructose + ALPHA-D-GLUCOSE in the cytosol. Sucrose Alpha-Glucohydrolase (EC 3.2.1.10, 3.2.1.20, 3.2.1.26), encoded by gva:HMPREF0424_1332 or gwc:GWCH70_0704.
- UDP-glucose ⇌ UDP-galactose in the cytosol. 4-epimerase (EC 5.1.3.2), encoded by gva:HMPREF0424_1119.
- UDP-galactose ⇌ UDP-D-galacto-1,4-furanose in the cytosol. UDP-D-galactopyranose furanomutase (EC 5.4.99.9), encoded by lacy:A4V08_23345 or gva:HMPREF0424_1179.